Pathway: Vancomycin resistance - Domibacillus sp. DTU_2020_1001157_1_SI_ALB_TIR_016
KEGG pathway dom01502
Organism: Domibacillus sp. DTU_2020_1001157_1_SI_ALB_TIR_016 (Prokaryotes > Bacteria > Bacilli > Domibacillus)
Genes are placed on KEGG's reference pathway by orthology. The organism may not use every step.
Class: Human Diseases > Drug resistance: antimicrobial

Genes
  mraY (RRU94_20045): phospho-N-acetylmuramoyl-pentapeptide-transferase [K01000; EC 2.7.8.13]
  alr (RRU94_23370): alanine racemase [K01775; EC 5.1.1.1]
  RRU94_23400: D-alanine--D-alanine ligase [K01921; EC 6.3.2.4]
  murF (RRU94_07525): UDP-N-acetylmuramoyl-tripeptide--D-alanyl-D-alanine ligase [K01929; EC 6.3.2.10]
  murF (RRU94_23395): UDP-N-acetylmuramoyl-tripeptide--D-alanyl-D-alanine ligase [K01929; EC 6.3.2.10]
  murG (RRU94_20030): undecaprenyldiphospho-muramoylpentapeptide beta-N-acetylglucosaminyltransferase [K02563; EC 2.4.1.227]
  RRU94_15570: M15 family metallopeptidase [K07260; EC 3.4.17.14]
